Ubiquinone biosynthesis in Dyella jiangningensis

Class: Cofactor biosynthesis. Proteins placed by automatic annotation (unreviewed entries).

Member: 4-hydroxybenzoate polyprenyltransferase (EC 2.5.1.39). Genes: ubiA (CA260_00815, A0A328PAT1)
  all-trans-octaprenyl diphosphate + 4-hydroxybenzoate = 4-hydroxy-3-(all-trans-octaprenyl)benzoate + diphosphate [RHEA:27782]
Member: 2-methoxy-6-polyprenyl-1,4-benzoquinol methylase (EC 2.1.1.201); demethylmenaquinone methyltransferase (EC 2.1.1.163). Genes: ubiE (CA260_19455, A0A328NVZ6)
  a 2-methoxy-6-(all-trans-polyprenyl)benzene-1,4-diol + S-adenosyl-L-methionine = a 5-methoxy-2-methyl-3-(all-trans-polyprenyl)benzene-1,4-diol + S-adenosyl-L-homocysteine + H(+) [RHEA:28286]
  a 2-demethylmenaquinol + S-adenosyl-L-methionine = a menaquinol + S-adenosyl-L-homocysteine + H(+) [RHEA:42640]
Member: 3-demethylubiquinol 3-O-methyltransferase (EC 2.1.1.64); 2-polyprenyl-6-hydroxyphenol methylase (EC 2.1.1.222). Genes: ubiG (CA260_14870, A0A328P482)
  a 3-demethylubiquinol + S-adenosyl-L-methionine = a ubiquinol + S-adenosyl-L-homocysteine + H(+) [RHEA:44380]
  a 3-(all-trans-polyprenyl)benzene-1,2-diol + S-adenosyl-L-methionine = a 2-methoxy-6-(all-trans-polyprenyl)phenol + S-adenosyl-L-homocysteine + H(+) [RHEA:31411]
Member: 3-demethoxyubiquinol 3-hydroxylase (EC 1.14.99.60). Genes: coq7 (CA260_02545, A0A328P885)
  a 5-methoxy-2-methyl-3-(all-trans-polyprenyl)benzene-1,4-diol + AH2 + O2 = a 3-demethylubiquinol + A + H2O [RHEA:50908]
Other members. Genes: ubiK (CA260_19680, A0A023NXK9), CA260_19625 (A0A328NW37), ubiJ (CA260_19620, A0A328NZR4), CA260_18210 (A0A328NZY8), ubiT (CA260_03230, A0A328P3W6), CA260_16955 (A0A328P4R8), CA260_16950 (A0A328P5U7), ubiV (CA260_03245, A0A328PD89)
